Dimethylallyl diphosphate biosynthesis in Acetobacter lovaniensis

Class: Isoprenoid biosynthesis. Proteins placed by automatic annotation (unreviewed entries).

Sub-pathway: dimethylallyl diphosphate from (2E)-4-hydroxy-3-methylbutenyl diphosphate
Step 1 of 1: 4-hydroxy-3-methylbut-2-enyl diphosphate reductase (EC 1.17.7.4). Genes: ispH (HNR55_000790, A0A841QDB1)
  dimethylallyl diphosphate + 2 oxidized [2Fe-2S]-[ferredoxin] + H2O = (2E)-4-hydroxy-3-methylbut-2-enyl diphosphate + 2 reduced [2Fe-2S]-[ferredoxin] + 2 H(+) [RHEA:24825]
  isopentenyl diphosphate + 2 oxidized [2Fe-2S]-[ferredoxin] + H2O = (2E)-4-hydroxy-3-methylbut-2-enyl diphosphate + 2 reduced [2Fe-2S]-[ferredoxin] + 2 H(+) [RHEA:24488]
